One subsystem of EMBL GEMs Aeromicrobium marinum DSM 15272, a genome-scale metabolic model of Aeromicrobium marinum DSM 15272: 49 reactions and 12 genes.
The model file names no subsystems; reactions are grouped by the subsystem or pathway that their identifiers have in BiGG, VMH, KEGG or MetaCyc, so a group may be only a fragment of its pathway.

reaction | equation | compartment | EC | gene rule | PMID
2-acyl-glycerophospho-ethanolamine acyltransferase (n-C12:0) | 2-Acyl-sn-glycero-3-phosphoethanolamine (n-C12:0) + ATP + Dodecanoate (n-C12:0) => AMP + Phosphatidylethanolamine (didodecanoyl, n-C12:0) + Diphosphate | cytosol | - | - | -
2-acyl-glycerophospho-ethanolamine acyltransferase (n-C14:0) | 2-Acyl-sn-glycero-3-phosphoethanolamine (n-C14:0) + ATP + Tetradecanoate (n-C14:0) => AMP + Phosphatidylethanolamine (ditetradecanoyl, n-C14:0) + Diphosphate | cytosol | - | - | -
2-acyl-glycerophospho-ethanolamine acyltransferase (n-C14:1) | 2-Acyl-sn-glycero-3-phosphoethanolamine (n-C14:1) + ATP + Tetradecenoate (n-C14:1) => AMP + Phosphatidylethanolamine (ditetradec-7-enoyl, n-C14:1) + Diphosphate | cytosol | - | - | -
2-acyl-glycerophospho-ethanolamine acyltransferase (n-C16:1) | 2-Acyl-sn-glycero-3-phosphoethanolamine (n-C16:1) + ATP + Hexadecenoate (n-C16:1) => AMP + Phosphatidylethanolamine (dihexadec-9enoyl, n-C16:1) + Diphosphate | cytosol | - | - | -
2-acyl-glycerophospho-ethanolamine acyltransferase (n-C18:1) | 2-Acyl-sn-glycero-3-phosphoethanolamine (n-C18:1) + ATP + Octadecenoate (n-C18:1) => AMP + Phosphatidylethanolamine (dioctadec-11-enoyl, n-C18:1) + Diphosphate | cytosol | - | - | -
2-acyl-glycerophospho-glycerol acyltransferase (n-C12:0) | 2-Acyl-sn-glycero-3-phosphoglycerol (n-C12:0) + ATP + Dodecanoate (n-C12:0) => AMP + Phosphatidylglycerol (didodecanoyl, n-C12:0) + Diphosphate | cytosol | - | - | -
2-acyl-glycerophospho-glycerol acyltransferase (n-C14:0) | 2-Acyl-sn-glycero-3-phosphoglycerol (n-C14:0) + ATP + Tetradecanoate (n-C14:0) => AMP + Phosphatidylglycerol (ditetradecanoyl, n-C14:0) + Diphosphate | cytosol | - | - | -
2-acyl-glycerophospho-glycerol acyltransferase (n-C14:1) | 2-Acyl-sn-glycero-3-phosphoglycerol (n-C14:1) + ATP + Tetradecenoate (n-C14:1) => AMP + Phosphatidylglycerol (ditetradec-7-enoyl, n-C14:1) + Diphosphate | cytosol | - | - | -
2-acyl-glycerophospho-glycerol acyltransferase (n-C16:1) | 2-Acyl-sn-glycero-3-phosphoglycerol (n-C16:1) + ATP + Hexadecenoate (n-C16:1) => AMP + Phosphatidylglycerol (dihexadec-9-enoyl, n-C16:1) + Diphosphate | cytosol | - | - | -
2-acyl-glycerophospho-glycerol acyltransferase (n-C18:1) | 2-Acyl-sn-glycero-3-phosphoglycerol (n-C18:1) + ATP + Octadecenoate (n-C18:1) => AMP + Phosphatidylglycerol (dioctadec-11-enoyl, n-C18:1) + Diphosphate | cytosol | - | - | -
Diacylglycerol kinase (n-C16:0) | 1,2-Diacyl-sn-glycerol (dihexadecanoyl, n-C16:0) + ATP => ADP + H+ + 1,2-dihexadecanoyl-sn-glycerol 3-phosphate | cytosol | 2.7.1.107 | WP_007077509.1 | -
CDP-diacylglycerol synthetase (n-C16:0) | CTP + H+ + 1,2-dihexadecanoyl-sn-glycerol 3-phosphate => CDP-1,2-dihexadecanoylglycerol + Diphosphate | cytosol | 2.7.7.41 | WP_007077462.1 | -
Phosphatidylglycerol synthase (n-C16:0) | CDP-1,2-dihexadecanoylglycerol + Glycerol 3-phosphate => CMP + H+ + Phosphatidylglycerophosphate (dihexadecanoyl, n-C16:0) | cytosol | 2.7.8.5 | WP_007077522.1 or WP_007077719.1 | -
Phosphatidylglycerol phosphate phosphatase (n-C16:0) | H2O + Phosphatidylglycerophosphate (dihexadecanoyl, n-C16:0) => Phosphatidylglycerol (dihexadecanoyl, n-C16:0) + Phosphate | cytosol | 3.1.3.27 | - | -
Phosphatidylserine syntase (n-C16:0) | CDP-1,2-dihexadecanoylglycerol + L-Serine => CMP + H+ + Phosphatidylserine (dihexadecanoyl, n-C16:0) | cytosol | 2.7.8.8 | - | -
Phosphatidylserine decarboxylase (n-C16:0) | H+ + Phosphatidylserine (dihexadecanoyl, n-C16:0) => CO2 + Phosphatidylethanolamine (dihexadecanoyl, n-C16:0) | cytosol | 4.1.1.65 | - | -
Diacylglycerol kinase (n-C16:1) | 1,2-Diacyl-sn-glycerol (dihexadec-9-enoyl, n-C16:1) + ATP => ADP + H+ + 1,2-dihexadec-9-enoyl-sn-glycerol 3-phosphate | cytosol | - | - | -
Diacylglycerol kinase (n-C18:1) | 1,2-Diacyl-sn-glycerol (dioctadec-11-enoyl, n-C18:1) + ATP => ADP + H+ + 1,2-dioctadec-11-enoyl-sn-glycerol 3-phosphate | cytosol | - | - | -
Lysophospholipase L2 (2-acylglycerophosphoethanolamine, n-C16:0) | 2-Acyl-sn-glycero-3-phosphoethanolamine (n-C16:0) + H2O => Sn-Glycero-3-phosphoethanolamine + H+ + Hexadecanoate (n-C16:0) | cytosol | 3.1.1.5 | WP_007076788.1 | -
Glycerophosphodiester phosphodiesterase (Glycerophosphoethanolamine) | Sn-Glycero-3-phosphoethanolamine + H2O => Ethanolamine + Glycerol 3-phosphate + H+ | cytosol | 3.1.4.46 | WP_007077755.1 or WP_007079337.1 | -
Glycerol-3-phosphate acyltransferase (C16:0) | Glycerol 3-phosphate + Palmitoyl-ACP (n-C16:0ACP) => 1-hexadecanoyl-sn-glycerol 3-phosphate + Acyl carrier protein | cytosol | 2.3.1.15 | - | -
1-hexadecanoyl-sn-glycerol 3-phosphate O-acyltransferase (n-C16:0) | 1-hexadecanoyl-sn-glycerol 3-phosphate + Palmitoyl-ACP (n-C16:0ACP) => Acyl carrier protein + 1,2-dihexadecanoyl-sn-glycerol 3-phosphate | cytosol | 2.3.1.51 | WP_007077693.1 or WP_007077811.1 or WP_007078095.1 | -
Glycerol-3-phosphate acyltransferase (C18:0) | Glycerol 3-phosphate + Octadecanoyl-ACP (n-C18:0ACP) => 1-octadecanoyl-sn-glycerol 3-phosphate + Acyl carrier protein | cytosol | 2.3.1.15 | - | -
1-octadecanoyl-sn-glycerol 3-phosphate O-acyltransferase (n-C18:0) | 1-octadecanoyl-sn-glycerol 3-phosphate + Octadecanoyl-ACP (n-C18:0ACP) => Acyl carrier protein + 1,2-dioctadecanoyl-sn-glycerol 3-phosphate | cytosol | 2.3.1.51 | WP_007077693.1 | -
CDP-diacylglycerol synthetase (n-C18:0) | CTP + H+ + 1,2-dioctadecanoyl-sn-glycerol 3-phosphate => CDP-1,2-dioctadecanoylglycerol + Diphosphate | cytosol | 2.7.7.41 | - | -
Phosphatidylserine syntase (n-C18:0) | CDP-1,2-dioctadecanoylglycerol + L-Serine => CMP + H+ + Phosphatidylserine (dioctadecanoyl, n-C18:0) | cytosol | 2.7.8.8 | - | -
Phosphatidylserine decarboxylase (n-C18:0) | H+ + Phosphatidylserine (dioctadecanoyl, n-C18:0) => CO2 + Phosphatidylethanolamine (dioctadecanoyl, n-C18:0) | cytosol | 4.1.1.65 | - | -
Glycerol-3-phosphate dehydrogenase (NAD) | Glycerol 3-phosphate + NAD+ <=> Dihydroxyacetone phosphate + H+ + NADH | cytosol | 1.1.1.94 | WP_007078371.1 | -
Lysophospholipase L2 (2-acylglycerophosphoethanolamine, n-C18:0) | 2-Acyl-sn-glycero-3-phosphoethanolamine (n-C18:0) + H2O => Sn-Glycero-3-phosphoethanolamine + H+ + Octadecanoate (n-C18:0) | cytosol | 3.1.1.5 | WP_007076788.1 | -
2-acyl-glycerophospho-glycerol acyltransferase (n-C18:0) | 2-Acyl-sn-glycero-3-phosphoglycerol (n-C18:0) + ATP + Octadecanoate (n-C18:0) => AMP + Phosphatidylglycerol (dioctadecanoyl, n-C18:0) + Diphosphate | cytosol | - | - | -
Phosphatidate phosphatase (periplasmic, n-C16:1) | H2O + 1,2-dihexadec-9-enoyl-sn-glycerol 3-phosphate => 1,2-Diacyl-sn-glycerol (dihexadec-9-enoyl, n-C16:1) + Phosphate | periplasm | - | - | -
Phosphatidate phosphatase (periplasmic, n-C18:1) | H2O + 1,2-dioctadec-11-enoyl-sn-glycerol 3-phosphate => 1,2-Diacyl-sn-glycerol (dioctadec-11-enoyl, n-C18:1) + Phosphate | periplasm | - | - | -
Phosphatidylglycerol phosphate phosphatase (periplasm, n-C16:0) | H2O + Phosphatidylglycerophosphate (dihexadecanoyl, n-C16:0) => Phosphatidylglycerol (dihexadecanoyl, n-C16:0) + Phosphate | periplasm | 3.1.3.27 | - | -
Cardiolipin synthase (periplasmic, n-C16:0) | 2 Phosphatidylglycerol (dihexadecanoyl, n-C16:0) <=> Cardiolipin (tetrahexadecanoyl, n-C16:0) + Glycerol | periplasm | - | WP_007077491.1 | -
Cardiolipin hydrolase (periplasm, n-C16:0) | Cardiolipin (tetrahexadecanoyl, n-C16:0) + H2O => H+ + 1,2-dihexadecanoyl-sn-glycerol 3-phosphate + Phosphatidylglycerol (dihexadecanoyl, n-C16:0) | periplasm | - | - | -
Phosphatidate phosphatase (periplasmic, n-C16:0) | H2O + 1,2-dihexadecanoyl-sn-glycerol 3-phosphate => 1,2-Diacyl-sn-glycerol (dihexadecanoyl, n-C16:0) + Phosphate | periplasm | 3.1.3.4 | - | -
Phospholipase A1 (phosphatidylethanolamine, n-C12:0) (periplasm) | H2O + Phosphatidylethanolamine (didodecanoyl, n-C12:0) => 2-Acyl-sn-glycero-3-phosphoethanolamine (n-C12:0) + Dodecanoate (n-C12:0) + H+ | periplasm | - | - | -
Phospholipase A1 (phosphatidylethanolamine, n-C14:0) (periplasm) | H2O + Phosphatidylethanolamine (ditetradecanoyl, n-C14:0) => 2-Acyl-sn-glycero-3-phosphoethanolamine (n-C14:0) + H+ + Tetradecanoate (n-C14:0) | periplasm | - | - | -
Phospholipase A1 (phosphatidylethanolamine, n-C14:1) (periplasm) | H2O + Phosphatidylethanolamine (ditetradec-7-enoyl, n-C14:1) => 2-Acyl-sn-glycero-3-phosphoethanolamine (n-C14:1) + H+ + Tetradecenoate (n-C14:1) | periplasm | - | - | -
Phospholipase A1 (phosphatidylethanolamine, n-C16:0) (periplasm) | H2O + Phosphatidylethanolamine (dihexadecanoyl, n-C16:0) => 2-Acyl-sn-glycero-3-phosphoethanolamine (n-C16:0) + H+ + Hexadecanoate (n-C16:0) | periplasm | 3.1.1.32 | - | -
Phospholipase A1 (phosphatidylethanolamine, n-C16:1) (periplasm) | H2O + Phosphatidylethanolamine (dihexadec-9enoyl, n-C16:1) => 2-Acyl-sn-glycero-3-phosphoethanolamine (n-C16:1) + H+ + Hexadecenoate (n-C16:1) | periplasm | - | - | -
Phospholipase A1 (phosphatidylethanolamine, n-C18:0) (periplasm) | H2O + Phosphatidylethanolamine (dioctadecanoyl, n-C18:0) => 2-Acyl-sn-glycero-3-phosphoethanolamine (n-C18:0) + H+ + Octadecanoate (n-C18:0) | periplasm | 3.1.1.32 | - | -
Phospholipase A1 (phosphatidylethanolamine, n-C18:1) (periplasm) | H2O + Phosphatidylethanolamine (dioctadec-11-enoyl, n-C18:1) => 2-Acyl-sn-glycero-3-phosphoethanolamine (n-C18:1) + H+ + Octadecenoate (n-C18:1) | periplasm | - | - | -
Phospholipase A1 (phosphatidylglycerol, n-C12:0) (periplasm) | H2O + Phosphatidylglycerol (didodecanoyl, n-C12:0) => 2-Acyl-sn-glycero-3-phosphoglycerol (n-C12:0) + Dodecanoate (n-C12:0) + H+ | periplasm | - | - | -
Phospholipase A1 (phosphatidylglycerol, n-C14:0) (periplasm) | H2O + Phosphatidylglycerol (ditetradecanoyl, n-C14:0) => 2-Acyl-sn-glycero-3-phosphoglycerol (n-C14:0) + H+ + Tetradecanoate (n-C14:0) | periplasm | - | - | -
Phospholipase A1 (phosphatidylglycerol, n-C14:1) (periplasm) | H2O + Phosphatidylglycerol (ditetradec-7-enoyl, n-C14:1) => 2-Acyl-sn-glycero-3-phosphoglycerol (n-C14:1) + H+ + Tetradecenoate (n-C14:1) | periplasm | - | - | -
Phospholipase A1 (phosphatidylglycerol, n-C16:1) (periplasm) | H2O + Phosphatidylglycerol (dihexadec-9-enoyl, n-C16:1) => 2-Acyl-sn-glycero-3-phosphoglycerol (n-C16:1) + H+ + Hexadecenoate (n-C16:1) | periplasm | - | - | -
Phospholipase A1 (phosphatidylglycerol, n-C18:0) (periplasm) | H2O + Phosphatidylglycerol (dioctadecanoyl, n-C18:0) => 2-Acyl-sn-glycero-3-phosphoglycerol (n-C18:0) + H+ + Octadecanoate (n-C18:0) | periplasm | - | - | -
Phospholipase A1 (phosphatidylglycerol, n-C18:1) (periplasm) | H2O + Phosphatidylglycerol (dioctadec-11-enoyl, n-C18:1) => 2-Acyl-sn-glycero-3-phosphoglycerol (n-C18:1) + H+ + Octadecenoate (n-C18:1) | periplasm | - | - | -

Subsystem: Glycerophospholipid metabolism